Folate biosynthesis in Pedobacter heparinus DSM 2366

Genome GCF_000023825.1 (Bacteroidota); 7 of 9 orthologous groups present.

- FolE, GTP cyclohydrolase I (COG0302; EC 3.5.4.16): PHEP_RS20690 (WP_015809948.1, 210 aa)
  GTP + H2O = 7,8-dihydroneopterin 3'-triphosphate + formate + H(+)
- NIF3, GTP cyclohydrolase II (COG0327; EC 3.5.4.16): PHEP_RS00125 (WP_012780205.1, 365 aa)
  GTP + H2O = 7,8-dihydroneopterin 3'-triphosphate + formate + H(+)
- FolB, Dihydroneopterin aldolase (COG1539; EC 4.1.2.25): PHEP_RS11540 (WP_015808144.1, 125 aa)
  7,8-dihydroneopterin = 6-hydroxymethyl-7,8-dihydropterin + glycolaldehyde
- FolK, 7,8-dihydro-6-hydroxymethylpterin-pyrophosphokinase (COG0801; EC 2.7.6.3): PHEP_RS15275 (WP_015808879.1, 164 aa)
  6-hydroxymethyl-7,8-dihydropterin + ATP = (7,8-dihydropterin-6-yl)methyl diphosphate + AMP + H(+)
- FolP, Dihydropteroate synthase (COG0294; EC 2.5.1.15): PHEP_RS18275 (WP_143715774.1, 285 aa)
  (7,8-dihydropterin-6-yl)methyl diphosphate + 4-aminobenzoate = 7,8-dihydropteroate + diphosphate
- FolC, Folylpolyglutamate synthase/Dihydrofolate synthase (COG0285; EC 6.3.2.12;EC 6.3.2.17): PHEP_RS05840 (WP_012781328.1, 428 aa)
  7,8-dihydropteroate + L-glutamate + ATP = 7,8-dihydrofolate + ADP + phosphate + H(+); (6S)-5,6,7,8-tetrahydrofolyl-(gamma-L-Glu)(n) + L-glutamate + ATP = (6S)-5,6,7,8-tetrahydrofolyl-(gamma-L-Glu)(n+1) + ADP + phosphate + H(+)
- FolA, Dihydrofolate reductase (COG0262; EC 1.5.1.3): PHEP_RS03385 (WP_012780845.1, 178 aa), PHEP_RS04420 (WP_012781044.1, 183 aa), PHEP_RS07100 (WP_012781579.1, 161 aa), PHEP_RS11830 (WP_015808202.1, 192 aa), PHEP_RS13010 (WP_036674609.1, 189 aa)
  (6S)-5,6,7,8-tetrahydrofolate + NADP(+) = 7,8-dihydrofolate + NADPH + H(+)
Not found in this genome: FolE2 (COG1469), PhoA (COG1785)
